S-adenosylmethioninamine biosynthesis in Paenibacillus aquistagni

Class: Amine and polyamine biosynthesis. Proteins placed by automatic annotation (unreviewed entries).

Sub-pathway: S-adenosylmethioninamine from S-adenosyl-L-methionine
Step 1 of 1: adenosylmethionine decarboxylase (EC 4.1.1.50). Genes: speH (SAMN06295960_4619, A0A1X7LXY4)
  S-adenosyl-L-methionine + H(+) = S-adenosyl 3-(methylsulfanyl)propylamine + CO2 [RHEA:15981]
